# Protein modification > phosphorylation > TKL protein kinase superfamily > G-Lectin protein kinase families > protein kinase (SD-2)

Organism: Oryza alta
Source: MapMan bin assignment (PLAZA 5.0)

Genes assigned to this bin (45):
GWHGAZTO004311 GWHGAZTO004316 GWHGAZTO004317 GWHGAZTO006184 GWHGAZTO006327 GWHGAZTO006366 GWHGAZTO006372 GWHGAZTO010304 GWHGAZTO010307 GWHGAZTO010309 GWHGAZTO013539 GWHGAZTO013540 GWHGAZTO013546 GWHGAZTO015282 GWHGAZTO028851 GWHGAZTO031861 GWHGAZTO032894 GWHGAZTO037088 GWHGAZTO038440 GWHGAZTO039399 GWHGAZTO039535 GWHGAZTO045855 GWHGAZTO045856 GWHGAZTO056406 GWHGAZTO056647
GWHGAZTO056650 GWHGAZTO056652 GWHGAZTO056654 GWHGAZTO056657 GWHGAZTO058500 GWHGAZTO058657 GWHGAZTO058701 GWHGAZTO062519 GWHGAZTO065500 GWHGAZTO065501 GWHGAZTO067153 GWHGAZTO077385 GWHGAZTO078472 GWHGAZTO078474 GWHGAZTO085764 GWHGAZTO085942 GWHGAZTO087182 GWHGAZTO087963 GWHGAZTO088115 GWHGAZTO091989

Identifier: 18.4.1.24.2
Parent bin: Protein modification > phosphorylation > TKL protein kinase superfamily > G-Lectin protein kinase families
